MapMan bin: Vesicle trafficking > ER export trafficking > protein cargo receptor activities > P24 GPI-anchor protein cargo receptor complex > component p24-delta
Species: Punica granatum
Database: MapMan bin assignment (PLAZA 5.0)
Identifier: 22.1.2.1.2
Parent bin: Vesicle trafficking > ER export trafficking > protein cargo receptor activities > P24 GPI-anchor protein cargo receptor complex

Genes assigned to this bin (6):
- PGR004G2197
- PGR044G2702
- PGR102G0873
- PGR119G2561
- PGR142G0929
- PGR142G2487
